Protoheme biosynthesis in Mycobacterium seoulense

Class: Porphyrin-containing compound metabolism. Proteins placed by automatic annotation (unreviewed entries).

Member: coproporphyrinogen III oxidase (coproporphyrin-forming) (EC 1.3.3.15). Genes: hemY (MSEO_06520, A0A7I7NU69)
  coproporphyrinogen III + 3 O2 = coproporphyrin III + 3 H2O2 [RHEA:43436]
Member: coproporphyrin ferrochelatase (EC 4.99.1.9). Genes: hemH (MSEO_09360, A0A7I7NUT6)
  Fe-coproporphyrin III + 2 H(+) = coproporphyrin III + Fe(2+) [RHEA:49572]
